Pathway: epinephrine biosynthetic pathway
Species: Sus scrofa
Database: Rat Genome Database Pathway Ontology annotations
Description: Those metabolic reactions involved in the biosynthesis of epinephrine. Epinephrine is primarily synthesized in adrenal chromaffin cells in response to specific stresses that activate the sympatho-adreno-medullary system.
Identifier: PW:0000803
Parent terms: is a epinephrine metabolic pathway; is a catecholamine biosynthetic pathway
Evidence codes: ISO sequence orthology

Genes annotated directly (6):
- SLC18A2 (solute carrier family 18 member A2): ISO PMID:19903816
- DBH (dopamine beta-hydroxylase): ISO PMID:19342614
- DDC (dopa decarboxylase): ISO PMID:19342614
- PNMT (phenylethanolamine N-methyltransferase): ISO PMID:19342614; ISO PMID:7914070
- TH (tyrosine hydroxylase): ISO PMID:19342614
- QDPR (quinoid dihydropteridine reductase): ISO PMID:19342614
